ecModel (Yeast-Species-GEMs, ec_Zygosaccharomyces_rouxii_GEM): Synthesis and degradation of ketone bodies
Organism: Zygosaccharomyces rouxii
6 reactions and 2 genes.

1. acetyl-CoA C-acetyltransferase, EC 2.3.1.9
   2 acetyl-CoA -> acetoacetyl-CoA + CoA  (cytoplasm)
   Genes: C5DPE5_ZYGRC

2. acetyl-CoA C-acetyltransferase (reversible), EC 2.3.1.9
   acetoacetyl-CoA + CoA -> 2 acetyl-CoA  (cytoplasm)
   Genes: C5DPE5_ZYGRC

3. hydroxymethylglutaryl CoA synthase (No1)
   acetoacetyl-CoA + acetyl-CoA + H2O + 0.0041646 prot_C5DP64 -> 3-hydroxy-3-methylglutaryl-CoA + CoA + H+  (cytoplasm)
   Genes: C5DP64_ZYGRC

4. acetyl-CoA C-acetyltransferase, EC 2.3.1.9
   2 acetyl-CoA -> acetoacetyl-CoA + CoA  (mitochondrion)
   Genes: C5DPE5_ZYGRC

5. acetyl-CoA C-acetyltransferase (reversible), EC 2.3.1.9
   acetoacetyl-CoA + CoA -> 2 acetyl-CoA  (mitochondrion)
   Genes: C5DPE5_ZYGRC

6. hydroxymethylglutaryl CoA synthase (No1)
   acetoacetyl-CoA [mitochondrion] + acetyl-CoA [mitochondrion] + H2O [mitochondrion] + 0.0041646 prot_C5DP64 [cytoplasm] -> 3-hydroxy-3-methylglutaryl-CoA [mitochondrion] + CoA [mitochondrion] + H+ [mitochondrion]
   Genes: C5DP64_ZYGRC